Organism: Mus musculus (translated from human by orthology)
Evidence: text mining, prediction, high-throughput screens or automatic expansion of pathway diagrams; not curated as such by hand

Text-mined or predicted regulation:
Transcription factors without a cited paper, each regulates transcription of [this gene product]: Cebpa, Egr1, Foxa1, Gata3, Sox2, Tfap2c [PAZAR, DoRothEA confidence D]; E2f1, E2f2 [RegNetwork, TRED, DoRothEA confidence D]

Target: Rdh9
Identifier: Q8K5C8